One subsystem of EMBL GEMs Thermincola ferriacetica Z 0001, a genome-scale metabolic model of Thermincola ferriacetica Z 0001: 6 reactions and 1 gene.
The model file names no subsystems; reactions are grouped by the subsystem or pathway that their identifiers have in BiGG, VMH, KEGG or MetaCyc, so a group may be only a fragment of its pathway.

- FADH2 + O2 + 4-Hydroxyphenylacetate => FAD + H2O + 3-4-Dihydroxyphenylacetate in the cytosol. 4 hydroxyphenylacetate 3 monooxygenase FADH2 (EC 1.14.14.9), no gene assigned.
- O2 + 3-4-Dihydroxyphenylacetate => H+ + 2-Hydroxy-5-carboxymethylmuconate-Semialdehyde in the cytosol. 3 4 dihydroxyphenylacetate 2 3 dioxygenase (EC 1.13.11.15), encoded by WP_052218123.1.
- 5-Carboxymethyl-2-hydroxymuconate => 5-Carboxy-2-oxohept-3-enedioate in the cytosol. 5 carboxymethyl 2 hydroxymuconate delta isomerase (EC 5.3.3.10), no gene assigned.
- H+ + 5-Carboxy-2-oxohept-3-enedioate => CO2 + 2-Hydroxyhepta-2-4-dienedioate in the cytosol. 5 carboxy 2 oxohept 3 enedioate decarboxylation, no gene assigned.
- H2O + 2-Hydroxyhepta-2-4-dienedioate => 4-Hydroxy-2-ketopimelate in the cytosol. 2hh24dd hydratase, no gene assigned.
- 4-Hydroxy-2-ketopimelate => Pyruvate + Succinic semialdehyde in the cytosol. 4h2kpi Lyase (EC 4.1.2.52), no gene assigned.

Subsystem: 4 hydroxyphenylacetate catabolism